Organism: Hymenolepis diminuta. Proteins placed by automatic annotation (unreviewed entries).

Sub-pathway: D-ribose 5-phosphate from D-ribulose 5-phosphate (non-oxidative stage)
Step 1 of 1: ribose-5-phosphate isomerase (EC 5.3.1.6). Genes: WMSIL1_LOCUS6760 (A0A0R3S8U6)
  aldehydo-D-ribose 5-phosphate = D-ribulose 5-phosphate [RHEA:14657]

Sub-pathway: D-glyceraldehyde 3-phosphate and beta-D-fructose 6-phosphate from D-ribose 5-phosphate and D-xylulose 5-phosphate (non-oxidative stage)
Step 2 of 3: transaldolase (EC 2.2.1.2). Genes: WMSIL1_LOCUS1139 (A0A0R3SKC9), WMSIL1_LOCUS1146 (A0A564Y0H5), WMSIL1_LOCUS9745 (A0A564YWT2)
  D-sedoheptulose 7-phosphate + D-glyceraldehyde 3-phosphate = D-erythrose 4-phosphate + beta-D-fructose 6-phosphate [RHEA:17053]

Sub-pathway: D-ribulose 5-phosphate from D-glucose 6-phosphate (oxidative stage)
Step 1 of 3: glucose-6-phosphate dehydrogenase (NADP(+)) (EC 1.1.1.49); glucose-6-phosphate dehydrogenase [NAD(P)(+)] (EC 1.1.1.363). Genes: WMSIL1_LOCUS3301 (A0A564Y704)
  D-glucose 6-phosphate + NADP(+) = 6-phospho-D-glucono-1,5-lactone + NADPH + H(+) [RHEA:15841]
Step 2 of 3: 6-phosphogluconolactonase (EC 3.1.1.31). Genes: WMSIL1_LOCUS12777 (A0A0R3SJ71)
  6-phospho-D-glucono-1,5-lactone + H2O = 6-phospho-D-gluconate + H(+) [RHEA:12556]
Step 3 of 3: phosphogluconate dehydrogenase (NADP(+)-dependent, decarboxylating) (EC 1.1.1.44). Genes: WMSIL1_LOCUS6110 (A0A564YFZ9)
  6-phospho-D-gluconate + NADP(+) = D-ribulose 5-phosphate + CO2 + NADPH [RHEA:10116]

Pathway: pentose phosphate pathway (carbohydrate degradation) in Hymenolepis diminuta.
